Naphthalene degradation - Vibrio sp. EJY3
KEGG pathway vej00626
Organism: Vibrio sp. EJY3 (Prokaryotes > Bacteria > other Gammaproteobacteria > Vibrio)
Derived from the reference map by orthology, which does not show that the pathway is active here.
Class: Metabolism > Xenobiotics biodegradation and metabolism

Reactions
* 1-Hydroxymethylnaphthalene => 1-Naphthaldehyde. 1-Hydroxymethylnaphthalene + NAD+ <=> 1-Naphthaldehyde + NADH + H+ (R06917, EC 1.1.1.1). Catalysed by S-(hydroxymethyl)glutathione dehydrogenase / alcohol dehydrogenase: VEJY3_16016; acetaldehyde dehydrogenase / alcohol dehydrogenase: VEJY3_08620, VEJY3_11000; alcohol dehydrogenase: VEJY3_21141, VEJY3_21836.
* (2-Naphthyl)methanol => 2-Naphthaldehyde. (2-Naphthyl)methanol + NAD+ <=> 2-Naphthaldehyde + NADH + H+ (R06927, EC 1.1.1.1). Catalysed by S-(hydroxymethyl)glutathione dehydrogenase / alcohol dehydrogenase: VEJY3_16016; acetaldehyde dehydrogenase / alcohol dehydrogenase: VEJY3_08620, VEJY3_11000; alcohol dehydrogenase: VEJY3_21141, VEJY3_21836.
